Transport in Photobacterium marinum AK15
Subsystem of EMBL GEMs Photobacterium marinum AK15, a genome-scale metabolic model of Photobacterium marinum AK15. It holds 77 reactions and 100 genes.
The model file names no subsystems; reactions are grouped by the subsystem or pathway that their identifiers have in BiGG, VMH, KEGG or MetaCyc, so a group may be only a fragment of its pathway.

1. 2  hydroxymethyl phenol transport inout via proton symport (2HXMPt6)
   H+ [extracellular space] + 2 Hydroxymethyl phenol [extracellular space] ⇌ H+ [cytosol] + 2 Hydroxymethyl phenol [cytosol]

2. 2 Phosphoglycolate transport inout via proton symport (2PGLYCt6)
   H+ [extracellular space] + 2-Phosphoglycolate [extracellular space] ⇌ 2-Phosphoglycolate [cytosol] + H+ [cytosol]

3. N-Acetyl-D-glucosamine transport via PEP:Pyr PTS (ACGApts)
   Phosphoenolpyruvate [cytosol] + N-Acetyl-D-glucosamine [extracellular space] → N-Acetyl-D-glucosamine 6-phosphate [cytosol] + Pyruvate [cytosol]
   Genes: WP_007466533.1 and WP_007466534.1 and WP_007466535.1 and WP_007467169.1

4. Adenosine transport in via proton symport (ADNt2)
   Adenosine [extracellular space] + H+ [extracellular space] → Adenosine [cytosol] + H+ [cytosol]
   Genes: WP_007463621.1 or WP_007464788.1

5. L aspartate reversible transport via proton symport (ASPt2r)
   L-Aspartate [extracellular space] + H+ [extracellular space] ⇌ L-Aspartate [cytosol] + H+ [cytosol]
   Genes: WP_007467241.1

6. Calcium efflux  via ABC system (CA2abc1), EC 3.6.3, 3.6.3.8
   ATP [cytosol] + Calcium [cytosol] + H2O [cytosol] → ADP [cytosol] + H+ [cytosol] + Phosphate [cytosol] + Calcium [extracellular space]
   Genes: WP_007463979.1

7. Cadmium transport out via ABC system (CD2abc1), EC 3.6.3.46
   ATP [cytosol] + Cadmium [cytosol] + H2O [cytosol] → ADP [cytosol] + H+ [cytosol] + Phosphate [cytosol] + Cadmium [extracellular space]
   Genes: WP_036801577.1

8. Cellobiose transport via PEP:Pyr PTS (CELLBpts_1)
   Phosphoenolpyruvate [cytosol] + Cellobiose [extracellular space] → Pyruvate [periplasm] + 6pgg c [cytosol]

9. Citrate transport in via Mn complex (CITt11)
   Citrate [extracellular space] + H+ [extracellular space] + Mn2+ [extracellular space] → Citrate [cytosol] + H+ [cytosol] + Mn2+ [cytosol]

10. Citrate transport in via Ni complex (CITt12)
   Citrate [extracellular space] + H+ [extracellular space] + Nickel [extracellular space] → Citrate [cytosol] + H+ [cytosol] + Nickel [cytosol]

11. Cobalt transport via ABC system (COabc)
   ATP [cytosol] + H2O [cytosol] + Co2+ [extracellular space] → ADP [cytosol] + Co2+ [cytosol] + H+ [cytosol] + Phosphate [cytosol]
   Genes: WP_007462317.1 and WP_007462319.1

12. L-carnitine transport via ABC system (CRNabc)
   ATP [cytosol] + H2O [cytosol] + L-Carnitine [extracellular space] → ADP [cytosol] + L-Carnitine [cytosol] + H+ [cytosol] + Phosphate [cytosol]

13. Cytidine transport in via proton symport (CYTDt2)
   Cytidine [extracellular space] + H+ [extracellular space] → Cytidine [cytosol] + H+ [cytosol]
   Genes: WP_007463621.1 or WP_007464788.1

14. D-alanine transport via proton symport (DALAt2r)
   D-Alanine [extracellular space] + H+ [extracellular space] ⇌ D-Alanine [cytosol] + H+ [cytosol]
   Genes: WP_007461326.1 or WP_007466129.1 or WP_007466994.1 or WP_036801519.1

15. Dextrin transport in via proton symport (DEXTRINt2)
   H+ [extracellular space] + Dextrin [extracellular space] → H+ [cytosol] + Dextrin [cytosol]

16. Ethanolamine transport inout via proton symport (ETHAt6)
   Ethanolamine [extracellular space] + H+ [extracellular space] → Ethanolamine [cytosol] + H+ [cytosol]
   Genes: WP_036798251.1

17. Iron (II) transport via ABC system (FE2abc)
   ATP [cytosol] + H2O [cytosol] + Fe2+ [extracellular space] → ADP [cytosol] + Fe2+ [cytosol] + H+ [cytosol] + Phosphate [cytosol]
   Genes: WP_007461756.1 or WP_007468366.1 or (WP_007461754.1 and WP_007468366.1) or (WP_007465472.1 and WP_036800952.1)

18. Iron (III) transport via ABC system (FE3abc), EC 3.6.3.30
   ATP [cytosol] + H2O [cytosol] + Fe3+ [extracellular space] → ADP [cytosol] + Fe3+ [cytosol] + H+ [cytosol] + Phosphate [cytosol]
   Genes: (WP_007465472.1 and WP_036800952.1) or (WP_007461110.1 and WP_007465470.1 and WP_036798150.1)

19. D-fructose transport via PEP:Pyr PTS (FRUpts)
   Phosphoenolpyruvate [cytosol] + D-Fructose [extracellular space] → D-Fructose 1-phosphate [cytosol] + Pyruvate [cytosol]
   Genes: WP_007464328.1 or (WP_007461268.1 and WP_007463188.1) or (WP_007463188.1 and WP_007464324.1 and WP_007464328.1) or (WP_007461264.1 and WP_007461268.1 and WP_007466533.1 and WP_007466534.1)

20. D-fructose transport in via proton symport (periplasm) (FRUt3)
   D-Fructose [periplasm] + H+ [periplasm] → D-Fructose [cytosol] + H+ [cytosol]
   Genes: WP_036798244.1

21. Fumarate reversible transport via symport (FUMt2r)
   Fumarate [extracellular space] + H+ [extracellular space] ⇌ Fumarate [cytosol] + H+ [cytosol]
   Genes: WP_007464899.1

22. Glucose-6-phosphate transport via phosphate antiport (G6Pt6_2)
   2 Phosphate [cytosol] + D-Glucose 6-phosphate [extracellular space] → D-Glucose 6-phosphate [cytosol] + 2 Phosphate [extracellular space]
   Genes: WP_007462195.1

23. D-gluconate transport via proton symport, reversible (GLCNt2r)
   D-Gluconate [extracellular space] + H+ [extracellular space] ⇌ D-Gluconate [cytosol] + H+ [cytosol]
   Genes: WP_007463656.1

24. D-glucose transport via PEP:Pyr PTS (GLCpts)
   Phosphoenolpyruvate [cytosol] + D-Glucose [extracellular space] → D-Glucose 6-phosphate [cytosol] + Pyruvate [cytosol]
   Genes: WP_007466533.1 and WP_007466534.1 and WP_007466535.1 and WP_007467169.1

25. D-glucuronate transport via proton symport, reversible (GLCURt2r)
   D-Glucuronate [extracellular space] + H+ [extracellular space] ⇌ D-Glucuronate [cytosol] + H+ [cytosol]

26. L-glutamate transport via ABC system (GLUabc), EC 3.6.3.21
   ATP [cytosol] + H2O [cytosol] + L-Glutamate [extracellular space] → ADP [cytosol] + L-Glutamate [cytosol] + H+ [cytosol] + Phosphate [cytosol]
   Genes: WP_007461510.1 and WP_007465146.1

27. L glutamate transport via proton symport  reversible (GLUt2r)
   L-Glutamate [extracellular space] + H+ [extracellular space] ⇌ L-Glutamate [cytosol] + H+ [cytosol]
   Genes: WP_007461047.1 or WP_007461944.1 or WP_007464899.1 or WP_007467241.1

28. Na+/glutamate symport (GLUt4)
   L-Glutamate [extracellular space] + Sodium [extracellular space] → L-Glutamate [cytosol] + Sodium [cytosol]
   Genes: WP_007461047.1 or WP_007461944.1 or WP_007462150.1 or WP_007464899.1

29. Glycerol 3 phosphate transport in via proton symport (GLY3Pt2)
   Glycerol 3-phosphate [extracellular space] + H+ [extracellular space] → Glycerol 3-phosphate [cytosol] + H+ [cytosol]
   Genes: WP_007462200.1

30. Glycine betaine transport via proton symport, reversible (GLYBt2r)
   Glycine betaine [extracellular space] + H+ [extracellular space] ⇌ Glycine betaine [cytosol] + H+ [cytosol]
   Genes: WP_007466980.1 or WP_007469780.1 or WP_036799451.1

31. Glycerol-3-phosphate : phosphate antiporter (GLYC3Pt6)
   Phosphate [cytosol] + Glycerol 3-phosphate [extracellular space] → Glycerol 3-phosphate [cytosol] + Phosphate [extracellular space]
   Genes: WP_007462200.1 or WP_007469532.1

32. Hexadecanoate transport via proton symport (HDCAt2)
   H+ [extracellular space] + Hexadecanoate (n-C16:0) [extracellular space] → H+ [cytosol] + Hexadecanoate (n-C16:0) [cytosol]
   Genes: WP_007468240.1

33. Hexadecanoate transport via proton symport (HDCAt2pp)
   H+ [periplasm] + Hexadecanoate (n-C16:0) [periplasm] → H+ [cytosol] + Hexadecanoate (n-C16:0) [cytosol]
   Genes: WP_007468240.1 or WP_007470191.1

34. Mercury transport (HGt)
   Hg2+ [extracellular space] ⇌ Hg2+ [cytosol]

35. Hydroquinone transport inout via proton symport (HQNt6)
   H+ [extracellular space] + Hydroquinone [extracellular space] ⇌ H+ [cytosol] + Hydroquinone [cytosol]

36. L isoleucine reversible transport via proton symport (ILEt2r)
   H+ [extracellular space] + L-Isoleucine [extracellular space] ⇌ H+ [cytosol] + L-Isoleucine [cytosol]
   Genes: WP_007464915.1 or WP_007466934.1

37. Inositol transport in via proton symport (INSTt2)
   H+ [extracellular space] + Myo-Inositol [extracellular space] ⇌ H+ [cytosol] + Myo-Inositol [cytosol]
   Genes: WP_036798244.1

38. Potassium transport via uniport (facilitated diffusion) (Kt1)
   Potassium [extracellular space] → Potassium [cytosol]
   Genes: WP_036799551.1

39. Lactose transport via PEP:Pyr PTS (LACpts)
   Phosphoenolpyruvate [cytosol] + Lactose [extracellular space] → Pyruvate [cytosol] + Lactose-6-phosphate [cytosol]

40. L leucine reversible transport via proton symport (LEUt2r)
   H+ [extracellular space] + L-Leucine [extracellular space] ⇌ H+ [cytosol] + L-Leucine [cytosol]
   Genes: WP_007464915.1 or WP_007466934.1

41. L-leucine transport in via sodium symport (LEUt4rpp)
   L-Leucine [periplasm] + Sodium [periplasm] ⇌ L-Leucine [cytosol] + Sodium [cytosol]
   Genes: WP_007464915.1

42. L lysine transport out via proton antiport reversible (LYSt3r)
   L-Lysine [cytosol] + H+ [extracellular space] → H+ [cytosol] + L-Lysine [extracellular space]
   Genes: WP_007465858.1

43. Malate HNa lactate antiporter (MALt10)
   L-Lactate [cytosol] + Sodium [cytosol] + 2 H+ [extracellular space] + L-Malate [extracellular space] → 2 H+ [cytosol] + L-Malate [cytosol] + L-Lactate [extracellular space] + Sodium [extracellular space]
   Genes: WP_007469959.1

44. L malate reversible transport via proton symport (MALt2r)
   H+ [extracellular space] + L-Malate [extracellular space] ⇌ H+ [cytosol] + L-Malate [cytosol]
   Genes: WP_007464899.1

45. Namalate symporter (MALt4)
   L-Malate [extracellular space] + Sodium [extracellular space] → L-Malate [cytosol] + Sodium [cytosol]
   Genes: WP_007468577.1

46. L-methionine transport via ABC system (METabc)
   ATP [cytosol] + H2O [cytosol] + L-Methionine [extracellular space] → ADP [cytosol] + H+ [cytosol] + L-Methionine [cytosol] + Phosphate [cytosol]
   Genes: WP_007470233.1 and WP_007470235.1 and WP_007470237.1

47. Magnesium transport in/out via permease (no H+) (MGt5)
   Magnesium [extracellular space] → Magnesium [cytosol]
   Genes: WP_007464322.1 or WP_007464848.1

48. NADH: quinone oxidoreductas, NQR-type (NADHNQR)
   4 H+ [cytosol] + Sodium [cytosol] + NADH [cytosol] + Ubiquinone-8 [cytosol] → NAD+ [cytosol] + Ubiquinol-8 [cytosol] + 3 H+ [periplasm] + Sodium [periplasm]
   Genes: WP_007466584.1 and WP_007466586.1 and WP_007466587.1 and WP_007466588.1 and WP_007466589.1 and WP_007466590.1

49. Sodium proton antiporter (H:NA is 2) (NAt3_2)
   Sodium [cytosol] + 2 H+ [extracellular space] → 2 H+ [cytosol] + Sodium [extracellular space]
   Genes: WP_036801357.1

50. Ammonia ireversible transport (periplasm) (NH4tpp_1)
   H+ [periplasm] + Ammonium [periplasm] → H+ [cytosol] + Ammonium [cytosol]
   Genes: WP_007464464.1

51. Nitrite transport in via proton symport, reversible (NO2t2r)
   H+ [extracellular space] + Nitrite [extracellular space] ⇌ H+ [cytosol] + Nitrite [cytosol]
   Genes: WP_007463705.1

52. Octadecanoate transport via proton symport (OCDCAt2)
   H+ [extracellular space] + Octadecanoate (n-C18:0) [extracellular space] → H+ [cytosol] + Octadecanoate (n-C18:0) [cytosol]
   Genes: WP_007468240.1

53. Octadecanoate transport via proton symport (OCDCAt2pp)
   H+ [periplasm] + Octadecanoate (n-C18:0) [periplasm] → H+ [cytosol] + Octadecanoate (n-C18:0) [cytosol]
   Genes: WP_007466456.1

54. Octadecenoate transport via proton symport (OCDCEAt2pp)
   H+ [periplasm] + Octadecenoate (n-C18:1) [periplasm] → H+ [cytosol] + Octadecenoate (n-C18:1) [cytosol]
   Genes: WP_007466456.1

55. Phosphate transport via ABC system (PIabc), EC 3.6.3.27
   ATP [cytosol] + H2O [cytosol] + Phosphate [extracellular space] → ADP [cytosol] + H+ [cytosol] + 2 Phosphate [cytosol]
   Genes: WP_036800320.1 or (WP_007465650.1 and WP_007466836.1 and WP_007466840.1 and WP_036800320.1)

56. Phosphate transport in/out via three Na+ symporter (PIt7)
   3 Sodium [extracellular space] + Phosphate [extracellular space] → 3 Sodium [cytosol] + Phosphate [cytosol]
   Genes: WP_007464873.1 or WP_007465536.1

57. Putrescine transport via ABC system (PTRCabc), EC 3.6.3.31
   ATP [cytosol] + H2O [cytosol] + Putrescine [extracellular space] → ADP [cytosol] + H+ [cytosol] + Phosphate [cytosol] + Putrescine [cytosol]
   Genes: WP_007470498.1 and WP_007470501.1 and WP_007470503.1 and WP_007470512.1

58. D-ribose transport via ABC system (RIBabc), EC 3.6.3.17
   ATP [cytosol] + H2O [cytosol] + D-Ribose [extracellular space] → ADP [cytosol] + H+ [cytosol] + Phosphate [cytosol] + D-Ribose [cytosol]
   Genes: WP_007464058.1 and WP_007464060.1 and WP_007464061.1 and WP_007464064.1

59. Ferredoxin:NAD oxidoreductase ( 2 protons traslocation) (RNF)
   3 H+ [cytosol] + NAD+ [cytosol] + Ferredoxin (reduced form 4:2) [cytosol] → NADH [cytosol] + 2 H+ [extracellular space] + Ferredoxin (oxidized form 4:2) [cytosol]
   Genes: WP_007467342.1 and WP_007467343.1 and WP_007469920.1 and WP_007469922.1 and WP_007469924.1 and WP_036800418.1

60. L serine reversible transport via proton symport (SERt2r)
   H+ [extracellular space] + L-Serine [extracellular space] ⇌ H+ [cytosol] + L-Serine [cytosol]
   Genes: WP_007461360.1

61. Sulfate transport in via proton symport (SO4t2)
   H+ [extracellular space] + Sulfate [extracellular space] → H+ [cytosol] + Sulfate [cytosol]
   Genes: WP_007467208.1

62. Spermidine transport via ABC system (SPMDabc), EC 3.6.3.31
   ATP [cytosol] + H2O [cytosol] + Spermidine [extracellular space] → ADP [cytosol] + H+ [cytosol] + Phosphate [cytosol] + Spermidine [cytosol]
   Genes: WP_007470498.1 and WP_007470501.1 and WP_007470503.1 and WP_007470512.1

63. Sulfur diffusion (St)
   Sulfur [extracellular space] ⇌ Sulfur [cytosol]
   Genes: none (spontaneous)

64. Succinate efflux via proton symport (SUCCt2b)
   H+ [cytosol] + Succinate [cytosol] → H+ [extracellular space] + Succinate [extracellular space]
   Genes: WP_007466875.1

65. Thiamine transport via ABC system (THMabc)
   ATP [cytosol] + H2O [cytosol] + Thiamin [extracellular space] → ADP [cytosol] + H+ [cytosol] + Phosphate [cytosol] + Thiamin [cytosol]
   Genes: WP_007467588.1 and WP_007467590.1 and WP_007467591.1

66. Thymidine transport in via proton symport (THMDt2)
   H+ [extracellular space] + Thymidine [extracellular space] → H+ [cytosol] + Thymidine [cytosol]
   Genes: WP_007463621.1 or WP_007464788.1

67. Trehalose transport via PEP:Pyr PTS (TREpts), EC 2.7.1.69
   Phosphoenolpyruvate [cytosol] + Trehalose [extracellular space] → Pyruvate [cytosol] + Alpha,alpha'-Trehalose 6-phosphate [cytosol]
   Genes: WP_007466533.1 and WP_007466534.1 and WP_007466535.1 and WP_007467122.1

68. L tryptophan reversible transport via proton symport (TRPt2r)
   H+ [extracellular space] + L-Tryptophan [extracellular space] ⇌ H+ [cytosol] + L-Tryptophan [cytosol]
   Genes: WP_007470259.1

69. Tetradecanoate transport via proton symport (TTDCAt2)
   H+ [extracellular space] + Tetradecanoate (n-C14:0) [extracellular space] → H+ [cytosol] + Tetradecanoate (n-C14:0) [cytosol]
   Genes: WP_007468240.1

70. L tyrosine reversible transport via proton symport (TYRt2r)
   H+ [extracellular space] + L-Tyrosine [extracellular space] ⇌ H+ [cytosol] + L-Tyrosine [cytosol]
   Genes: WP_007462003.1

71. Uracil transport in via proton symport (URAt2)
   H+ [extracellular space] + Uracil [extracellular space] → H+ [cytosol] + Uracil [cytosol]
   Genes: WP_007468349.1

72. L valine reversible transport via proton symport (VALt2r)
   H+ [extracellular space] + L-Valine [extracellular space] ⇌ H+ [cytosol] + L-Valine [cytosol]
   Genes: WP_007464915.1 or WP_007466934.1

73. Xanthine transport in via proton symport (XANt2)
   H+ [extracellular space] + Xanthine [extracellular space] → H+ [cytosol] + Xanthine [cytosol]
   Genes: WP_007466969.1 or WP_086004406.1

74. Copper transport via ABC system (Cuabc), EC 3.6.3.4
   ATP [cytosol] + H2O [cytosol] + Cu2+ [extracellular space] → ADP [cytosol] + Cu2+ [cytosol] + H+ [cytosol] + Phosphate [cytosol]

75. Copper export via ATPase (Cut1), EC 3.6.3.4
   ATP [cytosol] + Cu2+ [cytosol] + H2O [cytosol] → ADP [cytosol] + H+ [cytosol] + Phosphate [cytosol] + Cu2+ [extracellular space]
   Genes: WP_036801577.1

76. Formate transport in via proton symport (FORt2)
   Formate [extracellular space] + H+ [extracellular space] → Formate [cytosol] + H+ [cytosol]
   Genes: WP_007463981.1 or WP_007467427.1

77. Formate transport via diffusion (FORti)
   Formate [cytosol] → Formate [extracellular space]
   Genes: WP_007467427.1

Genes: WP_007466533.1, WP_007466534.1, WP_007466535.1, WP_007467169.1, WP_007463621.1, WP_007464788.1, WP_007467241.1, WP_007463979.1, WP_036801577.1, WP_007462317.1, WP_007462319.1, WP_007461326.1, WP_007466129.1, WP_007466994.1, WP_036801519.1, WP_036798251.1, WP_007461756.1, WP_007468366.1, WP_007461754.1, WP_007465472.1, WP_036800952.1, WP_007461110.1, WP_007465470.1, WP_036798150.1, WP_007463981.1, WP_007467427.1, WP_007464328.1, WP_007461268.1, WP_007463188.1, WP_007464324.1, WP_007461264.1, WP_036798244.1, WP_007464899.1, WP_007462195.1, WP_007463656.1, WP_007461510.1, WP_007465146.1, WP_007461047.1, WP_007461944.1, WP_007462150.1, WP_007462200.1, WP_007466980.1, WP_007469780.1, WP_036799451.1, WP_007469532.1, WP_007468240.1, WP_007470191.1, WP_007464915.1, WP_007466934.1, WP_036799551.1, WP_007465858.1, WP_007469959.1, WP_007468577.1, WP_007470233.1, WP_007470235.1, WP_007470237.1, WP_007464322.1, WP_007464848.1, WP_007466584.1, WP_007466586.1, WP_007466587.1, WP_007466588.1, WP_007466589.1, WP_007466590.1, WP_036801357.1, WP_007464464.1, WP_007463705.1, WP_007466456.1, WP_036800320.1, WP_007465650.1, WP_007466836.1, WP_007466840.1, WP_007464873.1, WP_007465536.1, WP_007470498.1, WP_007470501.1, WP_007470503.1, WP_007470512.1, WP_007464058.1, WP_007464060.1, WP_007464061.1, WP_007464064.1, WP_007467342.1, WP_007467343.1, WP_007469920.1, WP_007469922.1, WP_007469924.1, WP_036800418.1, WP_007461360.1, WP_007467208.1, WP_007466875.1, WP_007467588.1, WP_007467590.1, WP_007467591.1, WP_007467122.1, WP_007470259.1, WP_007462003.1, WP_007468349.1, WP_007466969.1, WP_086004406.1